Thiamine diphosphate biosynthesis in Pseudomonas kielensis

Class: Cofactor biosynthesis. Proteins placed by automatic annotation (unreviewed entries).

Sub-pathway: thiamine phosphate from 4-amino-2-methyl-5-diphosphomethylpyrimidine and 4-methyl-5-(2-phosphoethyl)-thiazole
Step 1 of 1: thiamine phosphate synthase (EC 2.5.1.3). Genes: thiE (H7995_15225, A0A7X1KYA0)
  2-(2-carboxy-4-methylthiazol-5-yl)ethyl phosphate + 4-amino-2-methyl-5-(diphosphooxymethyl)pyrimidine + 2 H(+) = thiamine phosphate + CO2 + diphosphate [RHEA:47848]
  4-methyl-5-(2-phosphooxyethyl)-thiazole + 4-amino-2-methyl-5-(diphosphooxymethyl)pyrimidine + H(+) = thiamine phosphate + diphosphate [RHEA:22328]
  2-[(2R,5Z)-2-carboxy-4-methylthiazol-5(2H)-ylidene]ethyl phosphate + 4-amino-2-methyl-5-(diphosphooxymethyl)pyrimidine + 2 H(+) = thiamine phosphate + CO2 + diphosphate [RHEA:47844]

Sub-pathway: thiamine diphosphate from thiamine phosphate
Step 1 of 1: thiamine-phosphate kinase (EC 2.7.4.16). Genes: thiL (H7995_14915, A0A7X1GEX8)
  thiamine phosphate + ATP = thiamine diphosphate + ADP [RHEA:15913]

Not placed at a step:
Member: tRNA uracil 4-sulfurtransferase (EC 2.8.1.4). Genes: thiI (H7995_08505, A0A7X1GCB9)
  [ThiI sulfur-carrier protein]-S-sulfanyl-L-cysteine + a uridine in tRNA + 2 reduced [2Fe-2S]-[ferredoxin] + ATP + H(+) = [ThiI sulfur-carrier protein]-L-cysteine + a 4-thiouridine in tRNA + 2 oxidized [2Fe-2S]-[ferredoxin] + AMP + diphosphate [RHEA:24176]
  [ThiS sulfur-carrier protein]-C-terminal Gly-Gly-AMP + S-sulfanyl-L-cysteinyl-[cysteine desulfurase] + AH2 = [ThiS sulfur-carrier protein]-C-terminal-Gly-aminoethanethioate + L-cysteinyl-[cysteine desulfurase] + A + AMP + 2 H(+) [RHEA:43340]
Member: phosphomethylpyrimidine synthase (EC 4.1.99.17). Genes: thiC (H7995_01255, A0A7X1KW27)
  5-amino-1-(5-phospho-beta-D-ribosyl)imidazole + S-adenosyl-L-methionine = 4-amino-2-methyl-5-(phosphooxymethyl)pyrimidine + CO + 5'-deoxyadenosine + formate + L-methionine + 3 H(+) [RHEA:24840]
Member: thiazole synthase (EC 2.8.1.10). Genes: thiG (H7995_05245, A0A7X1GB27)
  [ThiS sulfur-carrier protein]-C-terminal-Gly-aminoethanethioate + 2-iminoacetate + 1-deoxy-D-xylulose 5-phosphate = [ThiS sulfur-carrier protein]-C-terminal Gly-Gly + 2-[(2R,5Z)-2-carboxy-4-methylthiazol-5(2H)-ylidene]ethyl phosphate + 2 H2O + H(+) [RHEA:26297]
Other members. Genes: H7995_15230 (A0A7X1KY43), thiO (H7995_20350, A0A7X1KZS2)
